Organism: Homo sapiens

Components:
1. MAP1B (Microtubule-associated protein 1B, UniProt P46821)
2. MAP1A (Microtubule-associated protein 1A, UniProt P78559)
3. NOXO1 (NADPH oxidase organizer 1, UniProt Q8NFA2)
4. CAPN10 (Calpain-10, UniProt Q9HC96)

hu.MAP: huMAP3_10983.1
Evidence: machine learning method evidence used in automatic assertion (ECO:0008004)

Complex: Predicted complex CAPN10-MAP1A-MAP1B-NOXO1
Complex Portal accession: CPX-10972